Tetrahydrofolylpolyglutamate biosynthesis in Serinus canaria

Class: Cofactor biosynthesis. Proteins placed by automatic annotation (unreviewed entries).

Member: tetrahydrofolate synthase (EC 6.3.2.17). Genes: FPGS (A0A8C9MUA9)
  (6S)-5,6,7,8-tetrahydrofolyl-(gamma-L-Glu)(n) + L-glutamate + ATP = (6S)-5,6,7,8-tetrahydrofolyl-(gamma-L-Glu)(n+1) + ADP + phosphate + H(+) [RHEA:10580]
